A KEGG organism pathway
Organism: Mycolicibacterium smegmatis MC2 155 (Prokaryotes > Bacteria > Actinomycetota > Mycolicibacterium)
Derived from the reference map by orthology, which does not show that the pathway is active here.

Reactions:
Homogentisate => 4-Maleylacetoacetate. Homogentisate + Oxygen <=> 4-Maleylacetoacetate (R02519, EC 1.13.11.5). Catalysed by homogentisate 1,2-dioxygenase: hmgA (MSMEG_2075).
Lactoyl-CoA => (S)-Lactate. Lactoyl-CoA + Acetate <=> (S)-Lactate + Acetyl-CoA (R05508, EC 2.8.3.1). Catalysed by propionate CoA-transferase: MSMEG_4168.
Acrylonitrile => Acrylamide. Acrylamide <=> Acrylonitrile + H2O (R05379, EC 4.2.1.84). Catalysed by nitrile hydratase subunit alpha: nthA (MSMEG_0378); nitrile hydratase subunit beta: MSMEG_0377.
Phenylacetonitrile => 2-Phenylacetamide. Phenylacetonitrile + H2O <=> 2-Phenylacetamide (R07854, EC 4.2.1.84). Catalysed by nitrile hydratase subunit alpha: nthA; nitrile hydratase subunit beta: MSMEG_0377.
Phenylacetonitrile => Phenylacetic acid. Phenylacetonitrile + 2 H2O <=> Phenylacetic acid + Ammonia (R07855, EC 3.5.5.1). Catalysed by nitrilase: MSMEG_1120, MSMEG_4138, MSMEG_5373.

Other genes on the map:
MSMEG_0485
MSMEG_2521
MSMEG_3505
MSMEG_4492
MSMEG_6673

The pathway described above: Styrene degradation - Mycolicibacterium smegmatis MC2 155
KEGG pathway msm00643
Class: Metabolism > Xenobiotics biodegradation and metabolism
